DTTP biosynthesis in Microbacterium aerolatum

Class: Pyrimidine metabolism. Proteins placed by automatic annotation (unreviewed entries).

Member: thymidylate synthase (EC 2.1.1.45). Genes: thyA (MAE01_03200, A0A511AAD6)
  dUMP + (6R)-5,10-methylene-5,6,7,8-tetrahydrofolate = 7,8-dihydrofolate + dTMP [RHEA:12104]
